# Lipid metabolism > fatty acid biosynthesis > plastidial fatty acid synthase (ptFAS) system > termination of fatty acid chains > oleoyl-ACP thioesterase (FATA)

Organism: Musa acuminata
Source: MapMan bin assignment (PLAZA 5.0)

Genes assigned to this bin (1):
- Ma08_g08440

Identifier: 5.1.4.7.1
Parent bin: Lipid metabolism > fatty acid biosynthesis > plastidial fatty acid synthase (ptFAS) system > termination of fatty acid chains
